Pathway: Inositol phosphate metabolism - Aminobacterium sp. MB27-C1
KEGG pathway amiz00562
Organism: Aminobacterium sp. MB27-C1 (Prokaryotes > Bacteria > Synergistota > Aminobacterium)
The steps and any description are KEGG's general ones. This genome's genes are matched to them by orthology.
Class: Metabolism > Carbohydrate metabolism

[Reactions]
  1D-myo-Inositol 3-phosphate => myo-Inositol. 1D-myo-Inositol 3-phosphate + H2O <=> myo-Inositol + Orthophosphate (R01187, EC 3.1.3.25). Catalysed by myo-inositol-1(or 4)-monophosphatase: RBH88_10770.
  Inositol 1-phosphate => myo-Inositol. Inositol 1-phosphate + H2O <=> myo-Inositol + Orthophosphate (R01185, EC 3.1.3.25). Catalysed by myo-inositol-1(or 4)-monophosphatase: RBH88_10770.
  Glycerone phosphate => D-Glyceraldehyde 3-phosphate. D-Glyceraldehyde 3-phosphate <=> Glycerone phosphate (R01015, EC 5.3.1.1). Catalysed by triosephosphate isomerase (TIM): tpiA (RBH88_05900).
  5-Dehydro-L-gluconate <=> D-Tagaturonate (R11772, EC 5.1.-.-). Catalysed by 5-keto-L-gluconate epimerase: RBH88_01125.
  myo-Inositol 4-phosphate => myo-Inositol. myo-Inositol 4-phosphate + H2O <=> myo-Inositol + Orthophosphate (R01186, EC 3.1.3.25). Catalysed by myo-inositol-1(or 4)-monophosphatase: RBH88_10770.
